L-cysteine biosynthesis in Polaribacter glomeratus

Class: Amino-acid biosynthesis. Proteins placed by automatic annotation (unreviewed entries).

Sub-pathway: L-cysteine from L-serine
Step 2 of 2: cysteine synthase (EC 2.5.1.47). Genes: BTO16_09525 (A0A2S7WZG3)
  O-acetyl-L-serine + hydrogen sulfide = L-cysteine + acetate [RHEA:14829]
